Organism: Actinidia chinensis
Source: MapMan bin assignment (PLAZA 5.0)

Genes assigned to this bin (2):
- Actinidia35441
- Actinidia37105

MapMan bin: Protein homeostasis > ubiquitin-proteasome system > ubiquitin-fold protein deconjugation > RUB deconjugation > COP9 signalosome complex > component CSN6
Identifier: 19.2.3.3.1.6
Parent bin: Protein homeostasis > ubiquitin-proteasome system > ubiquitin-fold protein deconjugation > RUB deconjugation > COP9 signalosome complex
